A KEGG organism pathway
Organism: Cynoglossus semilaevis (tongue sole) (Eukaryotes > Animals > Fishes > other Teleostei)
The steps and any description are KEGG's general ones. This genome's genes are matched to them by orthology.

Reactions
* 1-Methylxanthine => 1-Methyluric acid. 1-Methylxanthine + H2O + Oxygen <=> 1-Methyluric acid + Hydrogen peroxide (R07942, EC 1.17.3.2). Catalysed by xanthine dehydrogenase/oxidase: xdh (103389795).
* 1,3,7-Trimethyluric acid => 3,6,8-Trimethylallantoin. 1,3,7-Trimethyluric acid + Oxygen + 2 H2O <=> 3,6,8-Trimethylallantoin + CO2 + Hydrogen peroxide (R07981, EC 1.7.3.3). Catalysed by urate oxidase: uox (103392251).
* 1,7-Dimethylxanthine <=> 5-Acetylamino-6-formylamino-3-methyluracil (R07940, EC 2.3.1.5). Catalysed by arylamine N-acetyltransferase: 103383261.
* 1,7-Dimethylxanthine => 1,7-Dimethyluric acid. 1,7-Dimethylxanthine + Oxygen + H2O <=> 1,7-Dimethyluric acid + Hydrogen peroxide (R07977, EC 1.17.3.2). Catalysed by xanthine dehydrogenase/oxidase: xdh.
* Theobromine => 3,7-Dimethyluric acid. Theobromine + H2O + Oxygen <=> 3,7-Dimethyluric acid + Hydrogen peroxide (R07978, EC 1.17.3.2). Catalysed by xanthine dehydrogenase/oxidase: xdh.
* 7-Methylxanthine => 7-Methyluric acid. 7-Methylxanthine + Oxygen + H2O <=> 7-Methyluric acid + Hydrogen peroxide (R07979, EC 1.17.3.2). Catalysed by xanthine dehydrogenase/oxidase: xdh.

This pathway is Caffeine metabolism - Cynoglossus semilaevis (tongue sole).
KEGG pathway csem00232
Class: Metabolism > Biosynthesis of other secondary metabolites
